Organism: Strongyloides ratti. Proteins placed by automatic annotation (unreviewed entries).

Sub-pathway: isocitrate from oxaloacetate
Step 1 of 2: citrate synthase (unknown stereospecificity) (EC 2.3.3.16); citrate (Si)-synthase (EC 2.3.3.1). Genes: SRAE_1000315300 (A0A090LBJ7)
  oxaloacetate + acetyl-CoA + H2O = citrate + CoA + H(+) [RHEA:16845]
Step 2 of 2: aconitate hydratase (EC 4.2.1.3). Genes: SRAE_2000249200 (A0A090LJX3)
  citrate = D-threo-isocitrate [RHEA:10336]

Sub-pathway: succinate from succinyl-CoA (ligase route)
Step 1 of 1: succinate--CoA ligase (ADP-forming) (EC 6.2.1.5); succinate--CoA ligase (GDP-forming) (EC 6.2.1.4). Genes: SRAE_0000019800 (A0A090MS38), SRAE_1000028900 (A0A090MU61), SRAE_2000264500 (A0A090MYY3)
  succinate + ATP + CoA = succinyl-CoA + ADP + phosphate [RHEA:17661]
  GTP + succinate + CoA = succinyl-CoA + GDP + phosphate [RHEA:22120]
Step 1 of 1: succinate--CoA ligase (GDP-forming) (EC 6.2.1.4). Genes: SRAE_1000225300 (A0A090L2R5)
  GTP + succinate + CoA = succinyl-CoA + GDP + phosphate [RHEA:22120]

Sub-pathway: fumarate from succinate (eukaryal route)
Step 1 of 1: succinate dehydrogenase (EC 1.3.5.1). Genes: SRAE_1000299900 (A0A090L4N8), SRAE_2000398200 (A0A090LHW4)
  a quinone + succinate = fumarate + a quinol [RHEA:40523]

Not placed at a step:
Other members. Genes: SRAE_1000298500 (A0A090L4W0)

Pathway: tricarboxylic acid cycle (carbohydrate metabolism) in Strongyloides ratti.
